Clusters of the STRING functional association network
Organism: Pseudomonas putida KT2440

Mixed, incl. Nitrotoluene metabolic process, and Regulation of single-species biofilm formation on inanimate substrate: PP_0241, xenB, PP_0921, PP_0922, PP_1232, PP_1366, PP_1478, lysR, nfnB, PP_2474, PP_2484, PP_2485, PP_2486, aldA, PP_2489, ecd, oguA, azoR1, nemA, PP_3209, PP_3434, PP_3657, PP_3959
Mixed, incl. NADH:flavin oxidoreductase / NADH oxidase family, and Guanine catabolic process: PP_0241, xenB, PP_0921, PP_0922, PP_1232, PP_1366, PP_1478, lysR, PP_2474, PP_2489, ecd, oguA, azoR1, PP_3209, PP_3434, PP_3657, PP_3959
Mixed, incl. Nitroreductase, and NADPH dehydrogenase activity: PP_1232, PP_1366, PP_2474, PP_2489, ecd, azoR1, PP_3657
Guanine catabolic process, and Ion channel complex: PP_0241, PP_1478, oguA, PP_3209, PP_3959
Nitrotoluene degradation, and HTH ArsR-type DNA-binding domain: nfnB, PP_2484, PP_2485, PP_2486, aldA, nemA
Mixed, incl. Response to arsenic-containing substance, and NADPH dehydrogenase (quinone) activity: PP_0670, PP_1643, PP_1644, yfgD, PP_1924, PP_1925, PP_1926, PP_1927, PP_1928, arsB-I, arsR-I, arsH, PP_2716, arsB-II, arsR-II, PP_2719, PP_2720, PP_3720, chrR, PP_4139, PP_5485
Mixed, incl. Response to arsenic-containing substance, and Arsenate resistance ArsH: PP_0670, PP_1924, PP_1925, PP_1926, PP_1927, PP_1928, arsB-I, arsR-I, arsH, PP_2716, arsB-II, arsR-II, PP_2719, PP_2720, PP_5485
Integrase activity, and Regulator of K+ conductance, N-terminal: PP_1467, xerD, PP_2841, recR, ybaB
Response to arsenic-containing substance, and Arsenate resistance ArsH: PP_1926, PP_1927, PP_1928, arsB-I, arsR-I
Response to arsenic-containing substance, and Arsenate resistance ArsH: PP_0670, arsH, PP_2716, arsB-II, arsR-II
Mixed, incl. NADPH dehydrogenase (quinone) activity, and ArsC family: PP_1643, PP_1644, yfgD, PP_3720, chrR, PP_4139
Mixed, incl. Purine nucleobase metabolic process, and [2Fe-2S]-binding: PP_0057, PP_1949, iorA-I, PP_2478, PP_2479, PP_2480, PP_2483, paoA, paoB, paoC, PP_3374, endA, mobA, allE, iorA-II, PP_3622, adhB, PP_4230, PP_4231, PP_4232, PP_4233, PP_4234, xdhA, xdhB, xdhC, guaD, pucM, puuE, pucL, allA, PP_4289, uacT, PP_4309, PP_4310, PP_5528
Mixed, incl. Purine nucleobase metabolic process, and [2Fe-2S]-binding: PP_0057, PP_1949, iorA-I, PP_2478, PP_2479, PP_2480, PP_2483, paoA, paoB, paoC, mobA, allE, iorA-II, PP_3622, adhB, PP_4230, PP_4231, PP_4232, PP_4233, PP_4234, xdhA, xdhB, xdhC, guaD, pucM, puuE, pucL, allA, PP_4289, PP_5528
Mixed, incl. Membrane-bound alcohol dehydrogenase, cytochrome c subunit, and MobA-like NTP transferase: PP_0057, PP_1949, iorA-I, PP_2478, PP_2479, PP_2480, PP_2483, mobA, iorA-II, PP_3622, adhB, PP_4230, PP_4231, PP_4232, PP_4233, PP_4234, PP_5528
Mixed, incl. MobA-like NTP transferase, and XdhC- CoxI: iorA-I, PP_2478, PP_2479, PP_2480, PP_2483, mobA, PP_4230, PP_4231, PP_4232, PP_4233, PP_4234, PP_5528
Mixed, incl. XdhC- CoxI, and Purine ribonucleoside salvage: PP_4230, PP_4231, PP_4232, PP_4233, PP_4234
Mixed, incl. Oxidoreductase molybdopterin-binding subunit, IorB-related, and XdhC- CoxI: iorA-I, PP_2478, PP_2479, PP_2480, PP_5528
Mixed, incl. Oxidoreductase molybdopterin-binding subunit, IorB-related, and Choline dehydrogenase activity: PP_0057, PP_1949, iorA-II, PP_3622, adhB
Purine nucleobase metabolic process, and Molybdopterin dehydrogenase, FAD-binding: paoA, paoB, paoC, allE, xdhA, xdhB, xdhC, guaD, pucM, puuE, pucL, allA, PP_4289
Aldehyde oxidase/xanthine dehydrogenase, and Purine nucleobase catabolic process: paoA, paoB, paoC, xdhA, xdhB, xdhC, guaD
Mixed, incl. Purine metabolism, and NodB homology domain: allE, pucM, puuE, pucL, allA, PP_4289
Mixed, incl. Endonuclease I, and Asp/Glu/hydantoin racemase: PP_3374, endA, uacT, PP_4309, PP_4310
Mixed, incl. Aromatic hydrocarbons catabolism, and Integrase/recombinase, N-terminal: PP_0050, ndh, PP_0627, PP_0628, PP_2473, PP_2501, PP_2574, PP_2824, PP_2825, PP_3216, PP_3361, PP_3571, PP_3572, PP_3573, PP_3574, ramA, PP_3889, nicP-II, nicT, nicF, nicE, nicD, nicC, nicX, nicR, nicA, nicB, nicS, PP_3975, PP_5447, PP_5527
Mixed, incl. Aromatic hydrocarbons catabolism, and Acetylornithine deacetylase ArgE: PP_0050, PP_2574, PP_3216, PP_3361, PP_3571, PP_3572, PP_3573, PP_3574, ramA, PP_3889, nicP-II, nicT, nicF, nicE, nicD, nicC, nicX, nicR, nicA, nicB, nicS
Aromatic hydrocarbons catabolism, and (R)-stereoselective amidase RamA-like: PP_3361, ramA, PP_3889, nicP-II, nicT, nicF, nicE, nicD, nicC, nicX, nicA, nicB
Aromatic hydrocarbons catabolism: nicF, nicE, nicD, nicC, nicX
Mixed, incl. (R)-stereoselective amidase RamA-like, and Peptidase M23: PP_3361, ramA, PP_3889, nicP-II, nicT
Mixed, incl. Acetylornithine deacetylase ArgE, and Pyridine nucleotide-disulphide oxidoreductase: PP_2574, PP_3571, PP_3572, PP_3573, PP_3574
Mixed, incl. Queuosine biosynthesis, and Holliday junction resolvase complex: queA, tgt, PP_1211, PP_1212, PP_1214, ruvC, ruvA, ruvB, tolQ, tolR, tolA, tolB, oprL, ybgF, queE, queC, queF
Mixed, incl. BetI-type transcriptional repressor, C-terminal, and Integrase, SAM-like, N-terminal: PP_2473, PP_2501, PP_2824, PP_2825, PP_3975, PP_5527
Mixed, incl. Holliday junction resolvase complex, and Protein import: PP_1214, ruvC, ruvA, ruvB, tolQ, tolR, tolA, tolB, oprL, ybgF
Mostly uncharacterized, incl. Ethanolamine metabolic process, and MatE: PP_0537, mtfA, dedA, PP_0541, eutC, eutB, PP_0544, PP_0546, PP_0549, PP_1269, PP_2652, PP_2935, PP_3247, PP_3381, PP_3382, PP_3383, PP_3384, PP_3526, emrE, norM
Mostly uncharacterized, incl. MatE, and Small multidrug resistance protein: PP_1269, PP_2652, PP_2935, PP_3247, PP_3381, PP_3382, PP_3383, PP_3384, PP_3526, emrE, norM
Mixed, incl. MatE, and Small multidrug resistance protein: PP_1269, PP_2935, PP_3247, PP_3526, emrE, norM
Mixed, incl. Tetratricopeptide repeat, and Protein domain specific binding: tolQ, tolR, tolB, oprL, ybgF
Mixed, incl. GMC oxidoreductase, and Cytochrome c, class IC: PP_2652, PP_3381, PP_3382, PP_3383, PP_3384
Mixed, incl. Ethanolamine metabolic process, and DedA family: mtfA, dedA, PP_0541, eutC, eutB, PP_0544
Mostly uncharacterized, incl. Isochorismatase-like, and BON domain: PP_0085, PP_0086, PP_0087, PP_0088, osmC, PP_0090, PP_0134, PP_0135, PP_0136, ygaU, ycgB, PP_0396, yeaG, PP_0531, PP_0642, trpS, PP_1353, PP_1518, PP_1519, PP_1521, cspA-I, PP_1833, PP_2059, dgt, PP_2103, PP_2104, PP_2105, PP_2107, PP_2108, PP_2109, PP_2110, PP_2121, PP_3976, csbD, PP_4707, PP_4855, PP_4969, ycaC-II, ycaC-III, PP_5249, opdB, PP_5251, PP_5252, PP_5253, PP_5254, ycaC-IV, PP_5428, PP_5452
Mostly uncharacterized, incl. BON domain, and CsbD-like: PP_0085, PP_0086, PP_0087, PP_0088, osmC, PP_0090, PP_0134, PP_0135, PP_0136, ygaU, ycgB, PP_0396, yeaG, PP_0531, trpS, PP_1353, PP_1833, PP_2059, dgt, PP_2103, PP_2104, PP_2105, PP_2107, PP_2108, PP_2109, PP_2110, PP_2121, csbD, PP_4707, PP_4855, PP_4969, ycaC-II, PP_5428
Mixed, incl. BON domain, and CsbD-like: PP_0085, PP_0086, PP_0087, PP_0134, PP_0135, PP_0136, ygaU, ycgB, PP_0396, yeaG, PP_0531, trpS, PP_1353, PP_1833, PP_2059, PP_2121, csbD, PP_4707, PP_4855, PP_4969, ycaC-II, PP_5428
